Protein homeostasis > ubiquitin-proteasome system > N-degron pathways > Pro/N-degron pathway > GID ubiquitination complex > component GID8
Selaginella moellendorffii, MapMan bin assignment (PLAZA 5.0)

Identifier: 19.2.1.3.1.8
Parent bin: Protein homeostasis > ubiquitin-proteasome system > N-degron pathways > Pro/N-degron pathway > GID ubiquitination complex

Genes assigned to this bin (1):
- SMO364G0008
